Organism: Pisum sativum
Source: MapMan bin assignment (PLAZA 5.0)

Sensing and signalling (2):
Psat1g161560, Psat1g191560

Heat (9):
Psat0s2340g0040, Psat0s3033g0160, Psat0s3917g0040, Psat1g069480, Psat2g137960, Psat3g200800, Psat4g047480, Psat4g050520, Psat7g170680

Cold (19):
Psat0s4583g0040, Psat0s4583g0080, Psat0s641g0080, Psat0ss26108g0040, Psat1g002240, Psat1g103520, Psat1g103600, Psat1g103680, Psat1g103920, Psat1g106640, Psat1g115640, Psat3g093840, Psat4g100480, Psat4g135400, Psat4g159160, Psat5g037280, Psat5g054640, Psat6g201400, Psat7g155320

MapMan bin: External stimuli response > temperature
Identifier: 26.4
Parent bin: External stimuli response
Child terms with annotated genes: External stimuli response > temperature > sensing and signalling (2); External stimuli response > temperature > heat response (9); External stimuli response > temperature > cold response (19)
